Organism: Desulfocurvibacter africanus subsp. africanus str. Walvis Bay. Proteins placed by automatic annotation (unreviewed entries).

Member: glycerol-3-phosphate dehydrogenase [NAD(P)(+)] (EC 1.1.1.94); glycerol-3-phosphate dehydrogenase (NAD(+)) (EC 1.1.1.8). Genes: gpsA (Desaf_1778, F3Z206)
  sn-glycerol 3-phosphate + NAD(+) = dihydroxyacetone phosphate + NADH + H(+) [RHEA:11092]
  sn-glycerol 3-phosphate + NADP(+) = dihydroxyacetone phosphate + NADPH + H(+) [RHEA:11096]

Pathway: glycerophospholipid metabolism (membrane lipid metabolism) in Desulfocurvibacter africanus subsp. africanus str. Walvis Bay.
